One subsystem of EMBL GEMs Wolinella succinogenes DSM 1740 DSMZ 1740, a genome-scale metabolic model of Wolinella succinogenes DSM 1740 DSMZ 1740: 15 reactions and 11 genes.
The model file names no subsystems; reactions are grouped by the subsystem or pathway that their identifiers have in BiGG, VMH, KEGG or MetaCyc, so a group may be only a fragment of its pathway.

1. Acetolactate synthase, EC 2.2.1.6
   H+ + 2 Pyruvate -> (S)-2-Acetolactate + CO2  (cytosol)
   Genes: (WP_011138069.1 and WP_011138070.1) or (WP_011138070.1 and WP_011138636.1)

2. Ketol-acid reductoisomerase (2,3-dihydroxy-3-methylbutanoate), EC 1.1.1.86
   (R)-2,3-Dihydroxy-3-methylbutanoate + NADP+ <-> (S)-2-Acetolactate + H+ + NADPH  (cytosol)
   Genes: WP_011139671.1

3. Dihydroxy-acid dehydratase (2,3-dihydroxy-3-methylbutanoate), EC 4.2.1.9
   (R)-2,3-Dihydroxy-3-methylbutanoate -> 3-Methyl-2-oxobutanoate + H2O  (cytosol)
   Genes: WP_011138094.1

4. 2-isopropylmalate synthase, EC 2.3.3.13
   3-Methyl-2-oxobutanoate + Acetyl-CoA + H2O -> 3-Carboxy-3-hydroxy-4-methylpentanoate + CoA + H+  (cytosol)
   Genes: WP_011138555.1

5. 2-isopropylmalate hydratase, EC 4.2.1.33
   2-Isopropylmaleate + H2O <-> 3-Carboxy-3-hydroxy-4-methylpentanoate  (cytosol)
   Genes: WP_011138493.1 and WP_011139611.1

6. Valine transaminase, EC 2.6.1.6
   2-Oxoglutarate + L-Valine <-> 3-Methyl-2-oxobutanoate + L-Glutamate  (cytosol)
   Genes: WP_011138060.1

7. Isoleucine transaminase, EC 2.6.1.42
   2-Oxoglutarate + L-Isoleucine <-> (S)-3-Methyl-2-oxopentanoate + L-Glutamate  (cytosol)
   Genes: WP_011138060.1

8. Leucine transaminase (irreversible), EC 2.6.1.67
   4-Methyl-2-oxopentanoate + L-Glutamate -> 2-Oxoglutarate + L-Leucine  (cytosol)
   Genes: WP_011138060.1

9. 3-isopropylmalate dehydrogenase, EC 1.1.1.85
   3-Carboxy-2-hydroxy-4-methylpentanoate + NAD+ -> 3-Carboxy-4-methyl-2-oxopentanoate + H+ + NADH  (cytosol)
   Genes: WP_041571886.1

10. 2-Oxo-4-methyl-3-carboxypentanoate decarboxylation, EC 1.1.1.85
   3-Carboxy-4-methyl-2-oxopentanoate + H+ -> 4-Methyl-2-oxopentanoate + CO2  (cytosol)
   Genes: WP_041571886.1 (can also be spontaneous)

11. 3-isopropylmalate dehydratase, EC 4.2.1.33
   3-Carboxy-2-hydroxy-4-methylpentanoate <-> 2-Isopropylmaleate + H2O  (cytosol)
   Genes: WP_011138493.1 and WP_011139611.1

12. L-threonine deaminase, EC 4.3.1.19
   L-Threonine -> 2-Oxobutanoate + Ammonium  (cytosol)
   Genes: WP_011138096.1

13. 2-aceto-2-hydroxybutanoate synthase, EC 2.2.1.6
   2-Oxobutanoate + H+ + Pyruvate -> (S)-2-Aceto-2-hydroxybutanoate + CO2  (cytosol)
   Genes: (WP_011138069.1 and WP_011138070.1) or (WP_011138070.1 and WP_011138636.1)

14. Ketol-acid reductoisomerase (2-Acetolactate), EC 1.1.1.86
   (S)-2-Aceto-2-hydroxybutanoate + H+ + NADPH <-> (R)-2,3-Dihydroxy-3-methylpentanoate + NADP+  (cytosol)
   Genes: WP_011139671.1

15. Dihydroxy-acid dehydratase (2,3-dihydroxy-3-methylpentanoate), EC 4.2.1.9
   (R)-2,3-Dihydroxy-3-methylpentanoate -> (S)-3-Methyl-2-oxopentanoate + H2O  (cytosol)
   Genes: WP_011138094.1

Subsystem: Valine, leucine, and isoleucine metabolism